# Chromatin organisation > post-translational histone modification > histone lysine methylation > COMPASS histone trimethylation complex > component ASH2

Organism: Carpinus fangiana
Source: MapMan bin assignment (PLAZA 5.0)

Genes assigned to this bin (1):
- Cfa009790

Identifier: 12.3.3.1.1
Parent bin: Chromatin organisation > post-translational histone modification > histone lysine methylation > COMPASS histone trimethylation complex
